Organism: Pseudogulbenkiania subflava DSM 22618. Proteins placed by automatic annotation (unreviewed entries).

Member: anhydro-N-acetylmuramic acid kinase (EC 2.7.1.170). Genes: anmK (SAMN02745746_03653, A0A1Y6C9U2)
  1,6-anhydro-N-acetyl-beta-muramate + ATP + H2O = N-acetyl-D-muramate 6-phosphate + ADP + H(+) [RHEA:24952]

Pathway: 1,6-anhydro-N-acetylmuramate degradation (amino-sugar metabolism) in Pseudogulbenkiania subflava DSM 22618.
